Aminobenzoate degradation - Ligilactobacillus animalis
KEGG pathway lani00627
Organism: Ligilactobacillus animalis (Prokaryotes > Bacteria > Bacilli > Ligilactobacillus)
Derived from the reference map by orthology, which does not show that the pathway is active here.
Only part of this genome's gene assignments is listed here.
Class: Metabolism > Xenobiotics biodegradation and metabolism

Reactions:
Benzoyl phosphate => Benzoate. Benzoyl phosphate + H2O <=> Benzoate + Orthophosphate (R01421, EC 3.6.1.7). Catalysed by acylphosphatase: FAX13_04145.
